Multi-process regulation > calcium-dependent signalling > calcium sensor (CaM)
Chenopodium quinoa, MapMan bin assignment (PLAZA 5.0)

Identifier: 27.7.1
Parent bin: Multi-process regulation > calcium-dependent signalling

Genes assigned to this bin (5):
- LOC110719881 (calmodulin)
- AUR62018451
- AUR62043192
- LOC110740328 (calmodulin-7-like)
- LOC110711868 (calmodulin-7-like)
